# Galactose metabolism - Porphyrobacter sp. LM 6
KEGG pathway porl00052
Organism: Porphyrobacter sp. LM 6 (Prokaryotes > Bacteria > Alphaproteobacteria > Porphyrobacter)
Derived from the reference map by orthology, which does not show that the pathway is active here.
Class: Metabolism > Carbohydrate metabolism

## UDP-Gal biosynthesis, Gal => UDP-Gal (module M00554, complete in this genome)
1) alpha-D-Galactose => alpha-D-Galactose 1-phosphate. ATP + alpha-D-Galactose <=> ADP + alpha-D-Galactose 1-phosphate (R01092, EC 2.7.1.6). Catalysed by galactokinase: BG023_11872.
2) alpha-D-Galactose 1-phosphate <=> UDP-alpha-D-galactose. UDP-glucose + alpha-D-Galactose 1-phosphate <=> D-Glucose 1-phosphate + UDP-alpha-D-galactose (R00955, EC 2.7.7.12). Catalysed by UDPglucose--hexose-1-phosphate uridylyltransferase: BG023_11871.

## Further reactions
* UDP-alpha-D-galactose <=> UDP-glucose. UDP-glucose <=> UDP-alpha-D-galactose (R00291, EC 5.1.3.2). Catalysed by UDP-glucose 4-epimerase: BG023_111121, BG023_1126.
* alpha-D-Glucose <=> alpha-D-Glucose 6-phosphate. ATP + alpha-D-Glucose <=> ADP + alpha-D-Glucose 6-phosphate (R01786, EC 2.7.1.2). Catalysed by glucokinase: BG023_111195.
* Galactan => D-Galactose. Galactan + H2O <=> D-Galactose + Galactan (R01105, EC 3.2.1.23). Catalysed by beta-galactosidase: BG023_11868.
* alpha-D-Galactosyl-(1->3)-1D-myo-inositol <=> D-Galactose + myo-Inositol. alpha-D-Galactosyl-(1->3)-1D-myo-inositol + H2O <=> myo-Inositol + D-Galactose (R01194, EC 3.2.1.22). Catalysed by alpha-galactosidase: BG023_11869.
* Raffinose => Sucrose. Raffinose + H2O <=> D-Galactose + Sucrose (R01103, EC 3.2.1.22). Catalysed by alpha-galactosidase: BG023_11869.
* Sucrose => D-Glucose + D-Fructose. Sucrose + H2O <=> D-Fructose + D-Glucose (R00801, EC 3.2.1.20). Catalysed by alpha-glucosidase: BG023_112702, BG023_112706.
* Melibiose => D-Galactose + D-Glucose. Melibiose + H2O <=> D-Galactose + D-Glucose (R01101, EC 3.2.1.22). Catalysed by alpha-galactosidase: BG023_11869.
* Stachyose => D-Galactose + Raffinose. Stachyose + H2O <=> Raffinose + D-Galactose (R03634, EC 3.2.1.22). Catalysed by alpha-galactosidase: BG023_11869.
* D-Gal alpha 1->6D-Gal alpha 1->6D-Glucose => Melibiose + D-Galactose. D-Gal alpha 1->6D-Gal alpha 1->6D-Glucose + H2O <=> D-Galactose + Melibiose (R05549, EC 3.2.1.22). Catalysed by alpha-galactosidase: BG023_11869.
* D-Glucose 1-phosphate <=> UDP-glucose. UTP + D-Glucose 1-phosphate <=> Diphosphate + UDP-glucose (R00289, EC 2.7.7.9). Catalysed by UTP--glucose-1-phosphate uridylyltransferase: BG023_11391.
* D-Glucose 1-phosphate <=> alpha-D-Glucose 6-phosphate (R00959, EC 5.4.2.2). Catalysed by phosphoglucomutase: BG023_11904.
* 3-beta-D-Galactosyl-sn-glycerol <=> Glycerol + D-Galactose. 3-beta-D-Galactosyl-sn-glycerol + H2O <=> D-Galactose + Glycerol (R01104, EC 3.2.1.22). Catalysed by alpha-galactosidase: BG023_11869.
* Epimelibiose <=> D-Mannose + D-Galactose. Epimelibiose + H2O <=> D-Mannose + D-Galactose (R01329, EC 3.2.1.22). Catalysed by alpha-galactosidase: BG023_11869.
* Melibiitol <=> D-Sorbitol + D-Galactose. Melibiitol + H2O <=> D-Sorbitol + D-Galactose (R02926, EC 3.2.1.22). Catalysed by alpha-galactosidase: BG023_11869.

## Compounds on the reference map, across all species
UDP-glucose; D-Glucose; UDP-alpha-D-galactose; D-Fructose 6-phosphate; Sucrose; D-Fructose; D-Glucose 1-phosphate; Glycerone phosphate; Glycerol; D-Glyceraldehyde 3-phosphate; D-Galactose; myo-Inositol; D-Mannose; Lactose; alpha-D-Glucose; alpha-D-Galactose 1-phosphate; Raffinose; D-Glyceraldehyde; alpha-D-Glucose 6-phosphate; D-Sorbitol; D-Tagatose; D-Galactonate; alpha-D-Galactose; D-Tagatose 6-phosphate; D-Galactose 6-phosphate; N-Acetyl-D-galactosamine; 2-Dehydro-3-deoxy-D-galactonate; alpha-D-Galactosyl-(1->3)-1D-myo-inositol; 2-Dehydro-3-deoxy-6-phospho-D-galactonate; Stachyose; Galactitol; D-Galactosamine; D-Galactono-1,5-lactone; D-Galactono-1,4-lactone; UDP-alpha-D-galactofuranose; D-Tagatose 1,6-bisphosphate; Lactose 6'-phosphate; Melibiitol; Epimelibiose; 3-beta-D-Galactosyl-sn-glycerol; Melibiose; D-Gal alpha 1->6D-Gal alpha 1->6D-Glucose; Galactan; Galactitol 1-phosphate; N-Acetyl-D-galactosamine 6-phosphate; D-Galactosamine 6-phosphate

## Modules complete in this genome
* UDP-Gal biosynthesis, Gal => UDP-Gal (M00554)

## Related pathways
* Glycolysis / Gluconeogenesis; Pentose phosphate pathway; Pentose and glucuronate interconversions; Fructose and mannose metabolism; Amino sugar and nucleotide sugar metabolism
